MapMan bin: Cell wall organisation > lignin > monolignol glycosylation and deglycosylation > coniferin beta-glucosidase
Species: Miscanthus sinensis
Database: MapMan bin assignment (PLAZA 5.0)
Identifier: 21.6.3.2
Parent bin: Cell wall organisation > lignin > monolignol glycosylation and deglycosylation

Genes assigned to this bin (7):
- Misin11G141300
- Misin11G141400
- Misin11G141500
- Misin11G141900
- Misin11G142000
- Misin12G147200
- Misin12G147300
